Organism: Citrus clementina
Source: MapMan bin assignment (PLAZA 5.0)

Subgroup 1 (6):
LOC18033719, LOC18041288, LOC18043821, LOC18047576, LOC18050692, LOC18052424

Subgroup 2 (1):
LOC18047407

Subgroup 3 (2):
LOC18038957, LOC18042437

Subgroup 4 (3):
LOC18048422, LOC18049935, LOC18052102

Subgroup 5 (2):
- LOC18040672 (lysine-specific demethylase JMJ706)
- LOC18049021 (lysine-specific demethylase JMJ706)

Subgroup 6 (2):
LOC18043575, LOC18048471

Subgroup 7 (1):
- LOC18048254 (jmjC domain-containing protein 4)

Subgroup 8 (1):
LOC18052070

MapMan bin: Chromatin organisation > post-translational histone modification > histone lysine methylation > JmjC group histone demethylase activities
Identifier: 12.3.3.8
Parent bin: Chromatin organisation > post-translational histone modification > histone lysine methylation
Child terms with annotated genes: Chromatin organisation > post-translational histone modification > histone lysine methylation > JmjC group histone demethylase activities > histone demethylase (KDM3) (6); Chromatin organisation > post-translational histone modification > histone lysine methylation > JmjC group histone demethylase activities > histone demethylase (KDM5) (1); Chromatin organisation > post-translational histone modification > histone lysine methylation > JmjC group histone demethylase activities > histone demethylase (JMJD6) (2); Chromatin organisation > post-translational histone modification > histone lysine methylation > JmjC group histone demethylase activities > histone demethylase (PKDM7) (3); Chromatin organisation > post-translational histone modification > histone lysine methylation > JmjC group histone demethylase activities > histone demethylase (PKDM8) (2); Chromatin organisation > post-translational histone modification > histone lysine methylation > JmjC group histone demethylase activities > histone demethylase (PKDM9) (2); Chromatin organisation > post-translational histone modification > histone lysine methylation > JmjC group histone demethylase activities > histone demethylase (PKDM11) (1); Chromatin organisation > post-translational histone modification > histone lysine methylation > JmjC group histone demethylase activities > histone demethylase (PKDM12) (1)
